Fatty acid biosynthesis in Geodermatophilus siccatus

Class: Lipid metabolism. Proteins placed by automatic annotation (unreviewed entries).

Member: beta-ketoacyl-[acyl-carrier-protein] synthase III (EC 2.3.1.180). Genes: fabH (SAMN05660642_04657, A0A1H0AQD3)
  malonyl-[ACP] + acetyl-CoA + H(+) = 3-oxobutanoyl-[ACP] + CO2 + CoA [RHEA:12080]
Member: 3-oxoacyl-[acyl-carrier-protein] reductase (EC 1.1.1.100). Genes: SAMN05660642_02055 (A0A1G9RT53)
  a (3R)-hydroxyacyl-[ACP] + NADP(+) = a 3-oxoacyl-[ACP] + NADPH + H(+) [RHEA:17397]
Other members. Genes: acpP (SAMN05660642_00728, A0A1G9MQ42), SAMN05660642_03546 (A0A1G9WWA8), acpP (SAMN05660642_04656, A0A1H0ARG0)
